Monobactam biosynthesis - Caldibacillus thermoamylovorans
KEGG pathway bthv00261
Organism: Caldibacillus thermoamylovorans (Prokaryotes > Bacteria > Bacilli > Caldibacillus)
Derived from the reference map by orthology, which does not show that the pathway is active here.
Class: Metabolism > Biosynthesis of other secondary metabolites

Reactions
  L-Aspartate => 4-Phospho-L-aspartate. ATP + L-Aspartate <=> ADP + 4-Phospho-L-aspartate (R00480, EC 2.7.2.4). Catalysed by aspartate kinase: CQJ30_09950, CQJ30_08530.
  Sulfate => Adenylyl sulfate. ATP + Sulfate <=> Diphosphate + Adenylyl sulfate (R00529, EC 2.7.7.4). Catalysed by sulfate adenylyltransferase: sat (CQJ30_05090).
  Pyruvate + L-Aspartate 4-semialdehyde => (2S,4S)-4-Hydroxy-2,3,4,5-tetrahydrodipicolinate. L-Aspartate 4-semialdehyde + Pyruvate <=> (2S,4S)-4-Hydroxy-2,3,4,5-tetrahydrodipicolinate + H2O (R10147, EC 4.3.3.7). Catalysed by 4-hydroxy-tetrahydrodipicolinate synthase: CQJ30_08535.
  (2S,4S)-4-Hydroxy-2,3,4,5-tetrahydrodipicolinate => 2,3,4,5-Tetrahydrodipicolinate. 2,3,4,5-Tetrahydrodipicolinate + NAD+ + H2O <=> (2S,4S)-4-Hydroxy-2,3,4,5-tetrahydrodipicolinate + NADH + H+ (R04198, EC 1.17.1.8). Catalysed by 4-hydroxy-tetrahydrodipicolinate reductase: CQJ30_11275.
  (2S,4S)-4-Hydroxy-2,3,4,5-tetrahydrodipicolinate => 2,3,4,5-Tetrahydrodipicolinate. 2,3,4,5-Tetrahydrodipicolinate + NADP+ + H2O <=> (2S,4S)-4-Hydroxy-2,3,4,5-tetrahydrodipicolinate + NADPH + H+ (R04199, EC 1.17.1.8). Catalysed by 4-hydroxy-tetrahydrodipicolinate reductase: CQJ30_11275.

Other genes on the map
  CQJ30_08525: aspartate-semialdehyde dehydrogenase [K00133; EC 1.2.1.11]
